Organism: Oricola cellulosilytica. Proteins placed by automatic annotation (unreviewed entries).

Sub-pathway: L-leucine from 3-methyl-2-oxobutanoate
Step 1 of 4: 2-isopropylmalate synthase (EC 2.3.3.13). Genes: leuA (E0D97_07450, A0A4R0PDF0)
  3-methyl-2-oxobutanoate + acetyl-CoA + H2O = (2S)-2-isopropylmalate + CoA + H(+) [RHEA:21524]
Step 2 of 4: 3-isopropylmalate dehydratase (EC 4.2.1.33). Genes: leuC (E0D97_00320, A0A4R0PEB0), leuD (E0D97_00485, A0A4R0PGH7)
  (2R,3S)-3-isopropylmalate = (2S)-2-isopropylmalate [RHEA:32287]
Step 3 of 4: 3-isopropylmalate dehydrogenase (EC 1.1.1.85). Genes: leuB (E0D97_00515, A0A4R0PH94)
  (2R,3S)-3-isopropylmalate + NAD(+) = 4-methyl-2-oxopentanoate + CO2 + NADH [RHEA:32271]
Step 4 of 4: branched-chain-amino-acid transaminase (EC 2.6.1.42). Genes: ilvE (E0D97_07240, A0A4R0PCW4)
  L-isoleucine + 2-oxoglutarate = (S)-3-methyl-2-oxopentanoate + L-glutamate [RHEA:24801]
  L-valine + 2-oxoglutarate = 3-methyl-2-oxobutanoate + L-glutamate [RHEA:24813]
  L-leucine + 2-oxoglutarate = 4-methyl-2-oxopentanoate + L-glutamate [RHEA:18321]

Pathway: L-leucine biosynthesis (amino-acid biosynthesis) in Oricola cellulosilytica.
